AGORA2 Lactobacillus salivarius ERR2221215: Glycine, serine, alanine, and threonine metabolism
Organism: Lactobacillus salivarius ERR2221215
9 reactions and 9 genes.
Reactions are grouped by the subsystem they have in other AGORA2 strains.

reaction | equation | compartment | EC | gene rule | PMID
aspartate kinase, irreversible | L-aspartate + ATP → 4-Phospho-L-aspartate + ADP | cytoplasm | - | ERR2221215.contigs.RAST.CDS.1852 | -
aspartate-semialdehyde dehydrogenase | L-Aspartate 4-semialdehyde + NADP+ + phosphate ⇌ 4-Phospho-L-aspartate + H+ + NADPH | cytoplasm | 1.2.1.11 | ERR2221215.contigs.RAST.CDS.281 | -
Glycine Hydroxymethyltransferase, Reversible | L-serine + 5,6,7,8-Tetrahydrofolate ⇌ Glycine + H2O + 5,10-Methylenetetrahydrofolate | cytoplasm | 2.1.2.1 | ERR2221215.contigs.RAST.CDS.1615 | -
homoserine dehydrogenase (NADH) | L-homoserine + NAD+ ⇌ L-Aspartate 4-semialdehyde + H+ + NADH | cytoplasm | 1.1.1.3 | ERR2221215.contigs.RAST.CDS.1086 | -
homoserine dehydrogenase (NADPH) | L-homoserine + NADP+ ⇌ L-Aspartate 4-semialdehyde + H+ + NADPH | cytoplasm | 1.1.1.3 | ERR2221215.contigs.RAST.CDS.1086 | -
homoserine kinase | ATP + L-homoserine → ADP + H+ + O-phosphonato-L-homoserine(2-) | cytoplasm | 2.7.1.39 | ERR2221215.contigs.RAST.CDS.1087 | -
Threonine Synthase | H2O + O-phosphonato-L-homoserine(2-) → phosphate + L-threonine | cytoplasm | 4.2.3.1 | ERR2221215.contigs.RAST.CDS.1084 | -
3-Phospho-D-glycerateNAD+ 2-oxidoreductase | 3-Phospho-D-glycerate + NAD+ ⇌ 3-phosphonatooxypyruvate(3-) + H+ + NADH | cytoplasm | 1.1.1.95 | ERR2221215.contigs.RAST.CDS.1810 or ERR2221215.contigs.RAST.CDS.795 | -
Phosphoserine Transaminase | 3-phosphonatooxypyruvate(3-) + L-glutamate → 2-Oxoglutarate + O-Phospho-L-serine | cytoplasm | 2.6.1.52 | ERR2221215.contigs.RAST.CDS.796 | -

Genes: ERR2221215.contigs.RAST.CDS.281, ERR2221215.contigs.RAST.CDS.1852, ERR2221215.contigs.RAST.CDS.1615, ERR2221215.contigs.RAST.CDS.1086, ERR2221215.contigs.RAST.CDS.1087, ERR2221215.contigs.RAST.CDS.1810, ERR2221215.contigs.RAST.CDS.795, ERR2221215.contigs.RAST.CDS.796, ERR2221215.contigs.RAST.CDS.1084